EMBL GEMs Moorea producens PAL 8 15 08 1: Amino Acid Metabolism
Organism: Moorea producens PAL 8 15 08 1
5 reactions and 3 genes.
The model file names no subsystems; reactions are grouped by the subsystem or pathway that their identifiers have in BiGG, VMH, KEGG or MetaCyc, so a group may be only a fragment of its pathway.

reaction | equation | compartment | EC | gene rule | PMID
PACCOAL3: Phenylacetate-CoA ligase (indoleacetate) | ATP + CoA + Indole 3 acetate → AMP + Diphosphate + S-2-(indol-3-yl)acetyl-CoA | cytosol | - | - | -
PLPS: Pyridoxal-5-phosphate synthase | Glyceraldehyde 3-phosphate + L-Glutamine + Alpha-D-Ribose 5-phosphate → L-Glutamate + H+ + 3 H2O + Phosphate + Pyridoxal 5'-phosphate | cytosol | - | - | -
ORNTAC: Ornithine transacetylase | N2-Acetyl-L-ornithine + L-Glutamate ⇌ N-Acetyl-L-glutamate + Ornithine | cytosol | 2.3.1.35 | WP_070395479.1 or WP_070396882.1 | -
PUTA3 | L-Glutamate 5-semialdehyde + H2O + NAD+ → L-Glutamate + 2 H+ + NADH | cytosol | 1.2.1.88 | WP_083305296.1 | -
STPT1: Phosphoserine:homoserine phosphotransferase | L-Homoserine + O-Phospho-L-serine → O-Phospho-L-homoserine + L-Serine | cytosol | - | - | -

Genes: WP_070395479.1, WP_070396882.1, WP_083305296.1